Organism: Mesorhizobium tianshanense. Proteins placed by automatic annotation (unreviewed entries).

Member: glycerol-3-phosphate dehydrogenase [NAD(P)(+)] (EC 1.1.1.94); glycerol-3-phosphate dehydrogenase (NAD(+)) (EC 1.1.1.8). Genes: gpsA (IQ26_03084, A0A562NVT9)
  sn-glycerol 3-phosphate + NAD(+) = dihydroxyacetone phosphate + NADH + H(+) [RHEA:11092]
  sn-glycerol 3-phosphate + NADP(+) = dihydroxyacetone phosphate + NADPH + H(+) [RHEA:11096]

Pathway: glycerophospholipid metabolism (membrane lipid metabolism) in Mesorhizobium tianshanense.
